# Cell cycle organisation > cell cycle control > cyclin-dependent regulation

Organism: Erigeron canadensis
Source: MapMan bin assignment (PLAZA 5.0)

Cell cycle organisation > cell cycle control > cyclin-dependent regulation > cyclin activities (53):
ECA246G5101, ECA246G3479, ECA232G4526, ECA236G0224, ECA246G0416, ECA234G2894, ECA234G0805, ECA240G1551, ECA232G0879, ECA232G1725, ECA246G3148, ECA234G0385, ECA232G2352, ECA240G3325, ECA236G4121, ECA232G0198, ECA234G2228, ECA248G0874, ECA248G0328, ECA240G3474, ECA246G3055, ECA240G1003, ECA238G2712, ECA248G3490, ECA238G0766,
ECA234G1246, ECA248G1498, ECA232G0151, ECA236G3508, ECA246G3696, ECA248G1114, ECA248G3763, ECA247G2918, ECA246G2285, ECA236G4525, ECA232G1053, ECA236G0643, ECA234G2632, ECA248G0693, ECA248G0229, ECA232G2091, ECA234G2390, ECA238G4659, ECA233G3597, ECA247G0892, ECA240G4076, ECA246G4606, ECA246G3467, ECA238G1355, ECA232G1302,
ECA247G2828, ECA246G3644, ECA234G2431

Cell cycle organisation > cell cycle control > cyclin-dependent regulation > cyclin-dependent protein kinase complex (15):
- ECA232G0190
- ECA232G3123
- ECA232G3278
- ECA233G1091
- ECA233G1608
- ECA233G2797
- ECA233G3711
- ECA233G4563
- ECA233G5645
- ECA234G0319
- ECA240G2238
- ECA246G3916
- ECA247G0024
- ECA248G0807
- ECA248G3596

Cell cycle organisation > cell cycle control > cyclin-dependent regulation > cyclin-dependent protein kinase inhibitor activities (14):
- ECA238G2931
- ECA236G0804
- ECA233G3474
- ECA248G0550
- ECA238G1779
- ECA236G3978
- ECA232G2476
- ECA234G2290
- ECA238G2559
- ECA233G2846
- ECA247G1060
- ECA236G4283
- ECA234G0249
- ECA248G2112

Identifier: 13.1.1
Parent bin: Cell cycle organisation > cell cycle control
Child terms with annotated genes: Cell cycle organisation > cell cycle control > cyclin-dependent regulation > cyclin activities (53); Cell cycle organisation > cell cycle control > cyclin-dependent regulation > cyclin-dependent protein kinase complex (15); Cell cycle organisation > cell cycle control > cyclin-dependent regulation > cyclin-dependent protein kinase inhibitor activities (14)
